Oxalate degradation in Polynucleobacter campilacus

Class: Metabolic intermediate degradation. Proteins placed by automatic annotation (unreviewed entries).

Sub-pathway: CO(2) and formate from oxalate
Step 1 of 2: formyl-CoA transferase (EC 2.8.3.16). Genes: frc (CBI31_02215, A0A254PXP7), frc (CBI31_02205, A0A254Q6D7)
  formyl-CoA + oxalate = oxalyl-CoA + formate [RHEA:16545]
